EMBL GEMs Rickettsia canadensis str McKiel: Reactions with no subsystem
Organism: Rickettsia canadensis str McKiel
6 reactions and 4 genes.

- 2 S-Adenosyl-L-methionine + Coproporphyrinogen III + 2 NADPH + 2 Ferredoxin (oxidized form 4:2) → 2 CO2 + 2 5'-Deoxyadenosine + 2 H+ + 2 L-Methionine + 2 NADP+ + Protoporphyrinogen IX + 2 Ferredoxin (reduced form 4:2) in the cytosol. Oxygen Independent coproporphyrinogen-III oxidase, encoded by WP_012148342.1.
- 0.000215957 10-Formyltetrahydrofolate + 0.497466 L-Alanine + 0.000215957 S-Adenosyl-L-methionine + 0.286451 L-Arginine + 0.233442 L-Asparagine + 0.233442 L-Aspartate + 52.4155 ATP + 0.00504062 Calcium + 0.00504062 Chloride + 0.000557809 CoA + 9.68419e-05 Co2+ + 0.129292 CTP + 0.000686609 Cu2+ + 0.0886878 L-Cysteine + 0.0253397 DATP + 0.0261638 DCTP + 0.0261638 DGTP + 0.0253397 DTTP + 0.000215957 FAD + 0.00650293 Fe2+ + 0.00756142 Fe3+ + 0.254849 L-Glutamine + 0.254849 L-Glutamate + 0.59329 Glycine + 0.208303 GTP + 47.0666 H2O + 0.0917461 L-Histidine + 0.281354 L-Isoleucine + 0.189029 Potassium + 0.436303 L-Leucine + 0.332324 L-Lysine + 0.148832 L-Methionine + 0.00840103 Magnesium + 0.000215957 5,10-Methylenetetrahydrofolate + 0.000669178 Mn2+ + 9.68419e-05 Menaquinol 8 + 0.00177318 NAD+ + 0.000432883 NADP+ + 0.179414 L-Phenylalanine + 0.214074 L-Proline + 0.000215957 Pyridoxal 5'-phosphate + 0.000215957 Riboflavin + 0.208977 L-Serine + 0.004201 Sulfate + 0.000215957 5,6,7,8-Tetrahydrofolate + 0.000215957 Thiamine diphosphate + 0.245675 L-Threonine + 0.0550478 L-Tryptophan + 0.133541 L-Tyrosine + 0.0968419 Undecaprenyl-diphospho-N-acetylmuramoyl-(N-acetylglucosamine)-L-ala-D-glu-meso-2,6-diaminopimeloyl-D-ala-D-ala + 0.139553 UTP + 0.409798 L-Valine + 0.000330231 Zinc → 52.2462 ADP + 52.2462 H+ + 52.242 Phosphate + 0.749462 Diphosphate in the cytosol. Biomass reaction, no gene assigned.
- Glutaredoxin (oxidized) + 2 Reduced glutathione → Glutaredoxin (reduced) + Oxidized glutathione in the cytosol. Glutaredoxin reductase (EC 1.8.4.2), encoded by WP_012148361.1 or WP_012149073.1.
- CTP + 3-Deoxy-D-manno-2-octulosonate → CMP-3-deoxy-D-manno-octulosonate + Diphosphate in the cytosol. KDOCT (EC 2.7.7.38), encoded by WP_012148833.1.
- H+ + Hydrogen peroxide + NADH → 2 H2O + NAD+ in the cytosol. NADH peroxidase (EC 1.11.1.1), no gene assigned.
- L-Glutamate + N-Succinyl-2-L-amino-6-oxoheptanedioate → 2-Oxoglutarate + N-Succinyl-LL-2,6-diaminoheptanedioate in the cytosol. Succinyldiaminopimelate transaminase (EC 2.6.1.17), no gene assigned.